# Photosynthesis

Organism: Sorghum bicolor
Source: MapMan bin assignment (PLAZA 5.0)

Photosynthesis > photophosphorylation (224):
atpI, LOC110429552, LOC110429606, LOC110429929, LOC110430089, LOC110430223, LOC110430685, LOC110430892, LOC110430965, LOC110430997, LOC110431051, LOC110431204, LOC110431322, LOC110431678, LOC110431877, LOC110432281, LOC110432431, LOC110432778, LOC110432811, LOC110432812, LOC110433187, LOC110433388, LOC110433579, LOC110433906, LOC110433972,
LOC110434116, LOC110434414, LOC110434674, LOC110434911, LOC110434917, LOC110434943, LOC110434986, LOC110436123, LOC110436369, LOC110436533, LOC110436541, LOC110436872, LOC110437218, LOC110437651, LOC8054130, LOC8054162, LOC8054482, LOC8054499, LOC8055071, LOC8055369, LOC8055848, LOC8056042, LOC8056104, LOC8056327, LOC8056352,
LOC8056764, LOC8056916, LOC8057152, LOC8057542, LOC8058013, LOC8058472, LOC8058532, LOC8059050, LOC8059238, LOC8059383, LOC8059505, LOC8059775, LOC8060231, LOC8060234, LOC8060668, LOC8060709, LOC8060733, LOC8061304, LOC8061363, LOC8062358, LOC8062389, LOC8062994, LOC8063139, LOC8063183, LOC8063584,
LOC8063705, LOC8063724, LOC8064093, LOC8064141, LOC8064146, LOC8064335, LOC8064336, LOC8064653, LOC8064697, LOC8064953, LOC8064954, LOC8065277, LOC8065769, LOC8066203, LOC8066424, LOC8066782, LOC8066904, LOC8067895, LOC8068012, LOC8068278, LOC8068456, LOC8068511, LOC8068583, LOC8068853, LOC8068881,
LOC8069241, LOC8069285, LOC8069837, LOC8069886, LOC8070008, LOC8070294, LOC8070551, LOC8070565, LOC8070802, LOC8071154, LOC8071203, LOC8071243, LOC8071698, LOC8071883, LOC8072006, LOC8072144, LOC8072966, LOC8073405, LOC8073411, LOC8074005, LOC8074044, LOC8074097, LOC8074608, LOC8074772, LOC8075001,
LOC8075198, LOC8075293, LOC8075652, LOC8076876, LOC8077179, LOC8077219, LOC8077222, LOC8077266, LOC8077267, LOC8077380, LOC8077417, LOC8077425, LOC8077995, LOC8078021, LOC8078487, LOC8078499, LOC8078539, LOC8079133, LOC8079228, LOC8079594, LOC8079664, LOC8079911, LOC8079922, LOC8079929, LOC8080091,
LOC8080275, LOC8080528, LOC8080694, LOC8080695, LOC8081066, LOC8081067, LOC8081192, LOC8081292, LOC8081302, LOC8081314, LOC8081322, LOC8081476, LOC8081712, LOC8081744, LOC8081748, LOC8082138, LOC8082168, LOC8082204, LOC8082345, LOC8082392, LOC8082407, LOC8082496, LOC8082640, LOC8082775, LOC8082843,
LOC8083165, LOC8083329, LOC8083511, LOC8083704, LOC8083970, LOC8084161, LOC8084899, LOC8085205, LOC8085679, LOC8085721, LOC8085836, LOC8085855, LOC8085957, LOC8086408, ndhE, ndhJ, ndhK, psbH, psbJ, psbT, psbZ, Sobic.001G231300, Sobic.001G437801, Sobic.002G150200, Sobic.002G288600,
Sobic.003G168300, Sobic.003G168600, Sobic.003G168700, Sobic.003G168900, Sobic.003G169100, Sobic.003G171900, Sobic.003G171950, Sobic.003G173032, Sobic.003G255266, Sobic.003G255332, Sobic.003G305300, Sobic.004G055600, Sobic.004G337850, Sobic.005G076000, Sobic.007G055000, Sobic.007G109200, Sobic.007G145801, Sobic.008G102100, Sobic.008G102150, Sobic.008G102200, Sobic.008G102300, Sobic.008G102400, Sobic.009G123100, Sobic.010G249700

Photosynthesis > calvin cycle (43):
LOC110430937, LOC110431055, LOC110431784, LOC110432544, LOC110433451, LOC110434320, LOC110434986, LOC110436299, LOC110436993, LOC8055015, LOC8057106, LOC8057802, LOC8058055, LOC8058534, LOC8059238, LOC8059775, LOC8060106, LOC8061304, LOC8062738, LOC8063304, LOC8063311, LOC8066904, LOC8068178, LOC8068395, LOC8069074,
LOC8070439, LOC8070647, LOC8071104, LOC8072707, LOC8073648, LOC8075377, LOC8076279, LOC8077052, LOC8079700, LOC8081944, LOC8085774, LOC8085879, LOC8086040, LOC8086041, LOC8155282, Sobic.001G437801, Sobic.002G345200, Sobic.K008500

Photosynthesis > photorespiration (30):
- LOC8083916 (peroxisomal (S)-2-hydroxy-acid oxidase GLO1)
- LOC110434935 (glycerate dehydrogenase)
- LOC8054115 (glycine cleavage system H protein, mitochondrial)
- LOC8066987 (glycine dehydrogenase (decarboxylating), mitochondrial)
- LOC110436632 (glyoxylate/hydroxypyruvate reductase HPR3-like)
- LOC8061877 (D-glycerate 3-kinase, chloroplastic)
- Sobic.002G036000
- LOC8057341 (glyoxylate/hydroxypyruvate reductase HPR3)
- LOC8066598 (D-glycerate 3-kinase, chloroplastic)
- LOC8079923 (glyoxylate/hydroxypyruvate reductase HPR3)
- LOC8071199 (dihydrolipoyl dehydrogenase, mitochondrial)
- LOC8077572 (hydroxyphenylpyruvate reductase)
- LOC8066803 (peroxisomal (S)-2-hydroxy-acid oxidase GLO2)
- LOC8086307 (dihydrolipoyl dehydrogenase 1, mitochondrial)
- LOC8080246 (glyoxylate/hydroxypyruvate reductase HPR3)
- LOC8055196 (serine--glyoxylate aminotransferase)
- LOC8069699 (serine hydroxymethyltransferase 4)
- LOC8077176 (glycine cleavage system H protein 2, mitochondrial)
- LOC110437606 (serine hydroxymethyltransferase, mitochondrial)
- LOC8057338 (glyoxylate/hydroxypyruvate reductase HPR3)
- LOC8074729 (peroxisomal (S)-2-hydroxy-acid oxidase GLO3)
- Sobic.001G283000
- LOC8063116 (serine hydroxymethyltransferase 7)
- LOC8075758 (serine hydroxymethyltransferase 4)
- LOC8080292 (glyoxylate/hydroxypyruvate reductase HPR3)
- LOC8073706 (phosphoglycolate phosphatase 1B, chloroplastic)
- LOC110431860 (plastidal glycolate/glycerate translocator 1, chloroplastic-like)
- LOC8060847 (phosphoglycolate phosphatase 2)
- LOC8066805 (aminomethyltransferase, mitochondrial)
- LOC8057339 (glyoxylate/hydroxypyruvate reductase HPR3)

Photosynthesis > CAM/C4 photosynthesis (10):
- LOC8055966 (malate dehydrogenase, cytoplasmic)
- LOC8058886 (phosphoenolpyruvate carboxylase 3)
- LOC8065472 (phosphoenolpyruvate carboxylase 2)
- LOC8069872 (phosphoenolpyruvate carboxylase 2-like)
- LOC8070482 (malate dehydrogenase, cytoplasmic)
- LOC8075934 (phosphoenolpyruvate carboxylase kinase 2)
- LOC8078313 (phosphoenolpyruvate carboxylase 1)
- LOC8079083 (phosphoenolpyruvate carboxylase 4)
- LOC8079221 (phosphoenolpyruvate carboxylase, housekeeping isozyme)
- LOC8084678 (phosphoenolpyruvate carboxylase kinase 2)

Photosynthesis > carbon dioxide-bicarbonate interconversion (15):
Sobic.003G234400, LOC8058548, LOC8083530, LOC110433917, Sobic.007G155050, Sobic.010G189366, LOC8080665, LOC8058646, Sobic.003G234500, LOC8058220, LOC110432850, LOC8081044, LOC8075274, LOC8080669, LOC8083531

Identifier: 1
Child terms with annotated genes: Photosynthesis > photophosphorylation (224); Photosynthesis > calvin cycle (43); Photosynthesis > photorespiration (30); Photosynthesis > CAM/C4 photosynthesis (10); Photosynthesis > carbon dioxide-bicarbonate interconversion (15)
